A KEGG organism pathway
Organism: Photorhabdus akhurstii (Prokaryotes > Bacteria > Enterobacteria > Photorhabdus)
The steps and any description are KEGG's general ones. This genome's genes are matched to them by orthology.

[Interactions and regulation (reference wiring, genes placed by orthology)]
* Key: -> activation, -| inhibition, => induced expression, =| repressed expression, --- binding, -+- dissociation, ..> indirect effect, -/- lost interaction, ... state change.
* B0X70_07080 [ptsI] -> B0X70_07085 [ptsH] (phosphorylation)
* B0X70_07085 [ptsH] -> B0X70_07075 [crr]; B0X70_06740 [nagE]; the complex of B0X70_10215 [malX] + B0X70_07075 [crr]; the complex of B0X70_16945 [treB] + B0X70_07075 [crr]; the complex of B0X70_01920 [murP] + B0X70_07075 [crr]; the complex of B0X70_14015 [celB] + B0X70_14010 [celA] + B0X70_14020 [celC]; B0X70_11540 [mtlA]; the complex of B0X70_13760 [manZ] + B0X70_13755 [manY] + B0X70_13750 [manX]; the complex of B0X70_04595 [agaV] + B0X70_04605 [agaE] + B0X70_04600 [agaW] + B0X70_04610 [agaF]; B0X70_04610 [agaF]; the complex of B0X70_10180 [ulaA] + cmtB + B0X70_10175 [ulaB] (phosphorylation)
* B0X70_07075 [crr] is linked to D-Glucose 6-phosphate (relation type not given)
* The complex of B0X70_13760 [manZ] + B0X70_13755 [manY] + B0X70_13750 [manX] is linked to D-Mannose 6-phosphate (relation type not given)
* B0X70_06740 [nagE] is linked to N-Acetyl-D-glucosamine 6-phosphate (relation type not given)
* The complex of B0X70_10215 [malX] + B0X70_07075 [crr] is linked to Maltose 6'-phosphate/D-Glucose 6-phosphate (relation type not given)
* B0X70_07075 [crr] is linked to Arbutin 6-phosphate/Salicin 6-phosphate/6-Phospho-beta-D-glucosyl-(1,4)-D-glucose (relation type not given)
* B0X70_04610 [agaF] is linked to D-Galactosamine 6-phosphate (relation type not given)
* The complex of B0X70_04595 [agaV] + B0X70_04605 [agaE] + B0X70_04600 [agaW] + B0X70_04610 [agaF] is linked to N-Acetyl-D-galactosamine 6-phosphate (relation type not given)
* The complex of B0X70_01920 [murP] + B0X70_07075 [crr] is linked to N-Acetylmuramic acid 6-phosphate (relation type not given)
* The complex of B0X70_16945 [treB] + B0X70_07075 [crr] is linked to alpha,alpha'-Trehalose 6-phosphate (relation type not given)
* B0X70_11540 [mtlA] is linked to D-Mannitol 1-phosphate (relation type not given)
* The complex of B0X70_10180 [ulaA] + cmtB + B0X70_10175 [ulaB] is linked to L-Ascorbate 6-phosphate (relation type not given)
* The complex of B0X70_14015 [celB] + B0X70_14010 [celA] + B0X70_14020 [celC] is linked to N,N'-Diacetylchitobiose 6'-phosphate/6-Phospho-beta-D-glucosyl-(1,4)-D-glucose (relation type not given)
* B0X70_07080 [ptsI] -> B0X70_10225 [fruB]/B0X70_07085 [ptsH] (phosphorylation)
* B0X70_10225 [fruB]/B0X70_07085 [ptsH] -> B0X70_10230 [fruA] (phosphorylation)
* D-Glucose is linked to B0X70_07075 [crr] (relation type not given)
* D-Mannose is linked to the complex of B0X70_13760 [manZ] + B0X70_13755 [manY] + B0X70_13750 [manX] (relation type not given)
* B0X70_14610 [fruK] is linked to beta-D-Fructose 1,6-bisphosphate (relation type not given)
* N-Acetyl-D-glucosamine is linked to B0X70_06740 [nagE] (relation type not given)
* Maltose/D-Glucose is linked to the complex of B0X70_10215 [malX] + B0X70_07075 [crr] (relation type not given)
* B0X70_03595 [ptsP] -> B0X70_20635 [ptsO] (phosphorylation)
* B0X70_20635 [ptsO] -> B0X70_20625 [ptsN] (phosphorylation)
* Arbutin/Salicin/Cellobiose is linked to B0X70_07075 [crr] (relation type not given)
* N-Acetyl-D-galactosamine is linked to the complex of B0X70_04595 [agaV] + B0X70_04605 [agaE] + B0X70_04600 [agaW] + B0X70_04610 [agaF] (relation type not given)
* D-Galactosamine is linked to B0X70_04610 [agaF] (relation type not given)
* Nitrogen is linked to B0X70_20625 [ptsN] (relation type not given)
* alpha,alpha-Trehalose is linked to the complex of B0X70_16945 [treB] + B0X70_07075 [crr] (relation type not given)
* N-Acetylmuramate is linked to the complex of B0X70_01920 [murP] + B0X70_07075 [crr] (relation type not given)
* Mannitol is linked to B0X70_11540 [mtlA] (relation type not given)
* Ascorbate is linked to the complex of B0X70_10180 [ulaA] + cmtB + B0X70_10175 [ulaB] (relation type not given)
* Cellobiose/Chitobiose is linked to the complex of B0X70_14015 [celB] + B0X70_14010 [celA] + B0X70_14020 [celC] (relation type not given)

[Genes]
* B0X70_07080: phosphoenolpyruvate--protein phosphotransferase [K08483; EC 2.7.3.9]
* B0X70_07085: HPr family phosphocarrier protein [K02784]
* B0X70_07075: PTS glucose transporter subunit IIA [K02777; EC 2.7.1.-]
* B0X70_06740: PTS N-acetyl-D-glucosamine transporter [K02804; EC 2.7.1.193]
* B0X70_10215: PTS glucose transporter subunit IIBC [K02791; EC 2.7.1.199, 2.7.1.208]
* B0X70_16945: PTS trehalose transporter subunit IIBC [K02819; EC 2.7.1.201]
* B0X70_01920: PTS N-acetylmuramic acid transporter subunits IIBC [K11192; EC 2.7.1.192]
* B0X70_11540: PTS mannitol transporter subunit IICBA [K02800; EC 2.7.1.197]
* B0X70_14020: PTS lactose/cellobiose transporter subunit IIA [K02759; EC 2.7.1.196, 2.7.1.205]
* B0X70_14010: PTS sugar transporter subunit IIB [K02760; EC 2.7.1.196, 2.7.1.205]
* B0X70_14015: PTS cellobiose transporter subunit IIC [K02761]
* B0X70_13750: PTS mannose transporter subunit EIIAB [K02794; EC 2.7.1.191]
* B0X70_13755: PTS mannose/fructose/sorbose transporter subunit IIC [K02795]
* B0X70_13760: PTS mannose transporter subunit IID [K02796]
* B0X70_04610: PTS N-acetylgalactosamine transporter subunit IIA [K02744; EC 2.7.1.-]
* B0X70_04595: PTS N-acetylgalactosamine transporter subunit IIB [K02745; EC 2.7.1.-]
* B0X70_04600: PTS N-acetylgalactosamine transporter subunit IIC [K02746]
* B0X70_04605: PTS N-acetylgalactosamine transporter subunit IID [K02747]
* cmtB (B0X70_10170): PTS mannitol transporter subunit IIA [K02821; EC 2.7.1.194]
* B0X70_10175: PTS ascorbate transporter subunit IIB [K02822; EC 2.7.1.194]
* B0X70_10180: PTS ascorbate transporter subunit IIC [K03475]
* B0X70_10225: bifunctional PTS fructose transporter subunit IIA/HPr protein [K11183; EC 2.7.1.202]
* B0X70_10230: PTS fructose transporter subunit IIBC [K02770; EC 2.7.1.202]
* B0X70_14610: 1-phosphofructokinase [K00882; EC 2.7.1.56]
* B0X70_03595: phosphoenolpyruvate--protein phosphotransferase PtsP [K08484; EC 2.7.3.9]
* B0X70_20635: HPr family phosphocarrier protein [K08485]
* B0X70_20625: PTS IIA-like nitrogen regulatory protein PtsN [K02806; EC 2.7.1.-]

This pathway is Phosphotransferase system (PTS) - Photorhabdus akhurstii.
KEGG pathway pakh02060
Class: Environmental Information Processing > Membrane transport
